Organism: Brassica napus
Source: MapMan bin assignment (PLAZA 5.0)

Subunit alpha (10):
A09p37040 C04p63610 C05p28090 C03p22240 A07p26040 A04p26220 C04p14880 C06p28340 A03p19050 A05p11390

Subunit beta (9):
C09p53110, C04p71380, C03p12830, A03p11130, A04p33620, C03p29810, A05p05150, C04p06000, A10p17670

Subunit gamma (10):
A01p16210, A02p12750, A03p27850, A03p55630, A06p19070, C01p20200, C02p20810, C03p33620, C07p53870, C08p23630

MapMan bin: Protein translocation > endoplasmic reticulum > co-translational insertion system > Sec61 subcomplex
Identifier: 23.3.1.3
Parent bin: Protein translocation > endoplasmic reticulum > co-translational insertion system
Child terms with annotated genes: Protein translocation > endoplasmic reticulum > co-translational insertion system > Sec61 subcomplex > subunit alpha (10); Protein translocation > endoplasmic reticulum > co-translational insertion system > Sec61 subcomplex > subunit beta (9); Protein translocation > endoplasmic reticulum > co-translational insertion system > Sec61 subcomplex > subunit gamma (10)
